Organism: Spiroplasma turonicum. Proteins placed by automatic annotation (unreviewed entries).

Sub-pathway: FAD from FMN
Step 1 of 1: FAD synthase (EC 2.7.7.2). Genes: ribC (STURON_00339, A0A0K1P5Q7)
  FMN + ATP + H(+) = FAD + diphosphate [RHEA:17237]

Pathway: FAD biosynthesis (cofactor biosynthesis) in Spiroplasma turonicum.
